Organism: Lotus japonicus
Source: MapMan bin assignment (PLAZA 5.0)

Genes assigned to this bin (2):
- Lj1g0006397
- Lj5g0008730

MapMan bin: Phytohormone action > ethylene > perception and signal transduction > signal transducer EIN2 kinase (CTR1)
Identifier: 11.5.2.5
Parent bin: Phytohormone action > ethylene > perception and signal transduction
